A KEGG organism pathway
Organism: Niabella soli (Prokaryotes > Bacteria > Bacteroidota > Niabella)
Genes are placed on KEGG's reference pathway by orthology. The organism may not use every step.

Reaction sequence 1
Step 1: L-Aspartate => Iminoaspartate. L-Aspartate + Oxygen <=> Iminoaspartate + Hydrogen peroxide (R00481, EC 1.4.3.16). Catalysed by L-aspartate oxidase: NIASO_13400.
Step 2: Iminoaspartate => Quinolinate. Quinolinate + 2 H2O + Orthophosphate <=> Iminoaspartate + Glycerone phosphate (R04292, EC 2.5.1.72). Catalysed by quinolinate synthase: NIASO_15500.
Step 3: Quinolinate => Nicotinate D-ribonucleotide. Nicotinate D-ribonucleotide + Diphosphate + CO2 <=> Quinolinate + 5-Phospho-alpha-D-ribose 1-diphosphate (R03348, EC 2.4.2.19). Catalysed by nicotinate-nucleotide pyrophosphorylase (carboxylating): NIASO_19365.
Step 4: Nicotinate D-ribonucleotide <=> Deamino-NAD+. ATP + Nicotinate D-ribonucleotide <=> Diphosphate + Deamino-NAD+ (R03005, EC 2.7.7.18). Catalysed by nicotinate-nucleotide adenylyltransferase: NIASO_15480.
Step 5: Deamino-NAD+ => NAD+. ATP + Deamino-NAD+ + L-Glutamine + H2O <=> AMP + Diphosphate + NAD+ + L-Glutamate (R00257, EC 6.3.5.1). Catalysed by NAD+ synthase (glutamine-hydrolysing): NIASO_07310.

Further reactions
Succinate semialdehyde => Succinate. Succinate semialdehyde + NAD+ + H2O <=> Succinate + NADH + H+ (R00713, EC 1.2.1.16). Catalysed by succinate-semialdehyde dehydrogenase / glutarate-semialdehyde dehydrogenase: NIASO_03325.
Succinate semialdehyde => Succinate. Succinate semialdehyde + NADP+ + H2O <=> Succinate + NADPH + H+ (R00714, EC 1.2.1.16, 1.2.1.79). Catalysed by succinate-semialdehyde dehydrogenase / glutarate-semialdehyde dehydrogenase: NIASO_03325.
Nicotinate D-ribonucleotide <=> Nicotinate. Nicotinate D-ribonucleotide + Diphosphate + ADP + Orthophosphate <=> Nicotinate + 5-Phospho-alpha-D-ribose 1-diphosphate + ATP + H2O + H+ (R01724, EC 6.3.4.21). Catalysed by nicotinate phosphoribosyltransferase: NIASO_01170.
Nicotinate D-ribonucleotide => Nicotinate D-ribonucleoside. Nicotinate D-ribonucleotide + H2O <=> Nicotinate D-ribonucleoside + Orthophosphate (R03346, EC 3.1.3.5). Catalysed by 5'-nucleotidase: NIASO_09855; 5'/3'-nucleotidase: NIASO_18525.
Nicotinate D-ribonucleoside <=> Nicotinate. Nicotinate D-ribonucleoside + Orthophosphate <=> Nicotinate + alpha-D-Ribose 1-phosphate + H+ (R02295, EC 2.4.2.1). Catalysed by purine-nucleoside phosphorylase: NIASO_00215.
Nicotinamide => Nicotinate. Nicotinamide + H2O <=> Nicotinate + Ammonia (R01268, EC 3.5.1.19). Catalysed by nicotinamidase/pyrazinamidase: NIASO_11520.
Nicotinamide D-ribonucleotide <=> NAD+. ATP + Nicotinamide D-ribonucleotide <=> Diphosphate + NAD+ (R00137, EC 2.7.7.18). Catalysed by nicotinate-nucleotide adenylyltransferase: NIASO_15480.
NAD+ => NADP+. ATP + NAD+ <=> ADP + NADP+ (R00104, EC 2.7.1.23). Catalysed by NAD+ kinase: ppnK (NIASO_13775).
NAD+ => Nicotinamide. NAD+ + Histone N6-acetyl-L-lysine + H2O <=> Nicotinamide + Histone-L-lysine + O-Acetyl-ADP-ribose + H+ (R10633, EC 2.3.1.286). Catalysed by NAD-dependent protein deacetylase/lipoamidase: NIASO_06880.
NAD+ => Nicotinamide. NAD+ + Protein N6-acetyl-L-lysine + H2O <=> Nicotinamide + Protein lysine + O-Acetyl-ADP-ribose + H+ (R10634, EC 2.3.1.286). Catalysed by NAD-dependent protein deacetylase/lipoamidase: NIASO_06880.
Nicotinamide D-ribonucleotide => Nicotinamide-beta-riboside. Nicotinamide D-ribonucleotide + H2O <=> Nicotinamide-beta-riboside + Orthophosphate (R02323, EC 3.1.3.5). Catalysed by 5'-nucleotidase: NIASO_09855; 5'/3'-nucleotidase: NIASO_18525.
Nicotinamide-beta-riboside <=> Nicotinamide. Nicotinamide-beta-riboside + Orthophosphate <=> Nicotinamide + alpha-D-Ribose 1-phosphate (R02294, EC 2.4.2.1). Catalysed by purine-nucleoside phosphorylase: NIASO_00215.

Name of this pathway: Nicotinate and nicotinamide metabolism - Niabella soli
KEGG pathway nso00760
Class: Metabolism > Metabolism of cofactors and vitamins

Modules complete in this genome
NAD biosynthesis, aspartate => quinolinate => NAD (M00115)
